pelargonidin conjugates biosynthesis

Organism: Cucumis melo
Source: MuskmelonCyc enzyme list, placed on PMN pathways by enzyme name (computationally predicted pathway/genome database)

Reactions in order:
1. UDP-β-L-rhamnose + pelargonidin-3-O-β-D-glucoside => pelargonidin-3-O-rutinoside + UDP + H+ (EC 2.4.1.-; RXN-7830)
   no enzyme is linked to this step in the database
2. UDP-α-D-glucose + pelargonidin-3-O-rutinoside => pelargonidin-3-O-rutinoside-5-O-β-D-glucoside + UDP + H+ (EC 2.4.1.116; RXN-7832)
   no enzyme is linked to this step in the database
3. pelargonidin-3-O-β-D-glucoside + UDP-α-D-glucose => pelargonidin-3,5-di-O-β-D-glucoside + UDP (EC 2.4.1; RXN-7828)
   no enzyme is linked to this step in the database
4. pelargonidin-3-O-β-D-glucoside + malonyl-CoA => pelargonidin-3-O-(6-O-malonyl-β-D-glucoside) + coenzyme A (EC 2.3.1.171; RXN-7834)
   no enzyme is linked to this step in the database
5. pelargonidin-3-O-β-D-glucoside + (E)-caffeoyl-CoA => pelargonidin 3-O-β-D-caffeoylglucoside + pelargonidin 3-O-β-D-caffeoylglucoside + coenzyme A (EC 2.3.1; RXN-7997)
   no enzyme is linked to this step in the database
6. (E)-4-coumaroyl-CoA + pelargonidin-3-O-β-D-glucoside => pelargonidin 3-O-β-D-p-coumaroylglucoside + coenzyme A (EC 2.3.1.-; RXN-7998)
   enzyme: anthocyanidin 3-O-glucoside 6''-O-acyltransferase, encoded by MELO3C017978.2, MELO3C022373.2, MELO3C010719.2

Genes (3): MELO3C017978.2, MELO3C022373.2, MELO3C010719.2

Identifier: PWY-5139
Pathway class: Anthocyanin Biosynthesis
Part of: superpathway of anthocyanin biosynthesis (from pelargonidin 3-O-glucoside)
Linked pathways: pelargonidin-3,5-di-O-β-D-glucoside -> salvianin biosynthesis
Expected taxonomic range: Magnoliopsida
Expected taxonomic range: Magnoliopsida
References: PMID 10066805, 10845463, 12481098, 11905966, 751641, 680134

Summary (from the reference record of this pathway):
General background: Anthocyanins are produced in two distinguished sets of reactions, the first one (early-stage) leading to the first stable anthocyanidin, i.e. anthocyanidin-3-O-glucosides (anthocyanin biosynthesis) and the second one (late-stage) comprising further modification of those compounds such as glycosylation, acylation and methylation (this pathway). These late-stage reactions are concerned with fine adjustment for a variety of floral color which is diverse and less understood than the steps involved in the early-stage reactions [PMID 10066805] [PMID 10845463]. The decoration of pelargonidin (this pathway) is typical for a variety of plants such as Perilla frutescens, Verbena hybrida, Silene dioica [PMID 10066805] and Dahlia variabilis [PMID 12481098]. Many of the above mentioned plants are characterized by anthocyanins that are intermediately 5-O-glucosylated. About the pathway: All the modifications of the anthocyanidin-3-O-glucosides contribute to the stability of the anthocyanins and/or the refinement of the colors which appear in flowers and fruits. The 5-O-glucosylation of anthocyanidin-3-O-glucosides, catalyzed by the anthocyanin 5-O-glucosyltransferase (5-GT) does not significantly change the color of anthocyanins but is important for further modification of anthocyanin molecules [PMID 11905966] [PMID 10066805]. It has been discussed that these modifications increase the stability and color variation towards purple hues by inter- and intramolecular stacking of the anthocyanins with polyphenols. A significant contribution to intensification of color and color shift towards blue is accomplished by aromatic acylation with hydroxycinnamic acids of the anthocyanin molecules due to a bathochromic shift. The enzyme catalyzing this step, anthocyanin 3-O-glucoside-6"-O-acyltransferase has been characterized in Perilla frutescens [PMID 10845463]. The exact metabolic succession of aromatic acylation (C-ring 3-position, A-ring 5-position) of the anthocyanin glucosides (mono-, diglucoside) is not known and may depend on the species involved (compare salvianin biosynthesis and gentiodelphin biosynthesis). The other type of acylation that commonly contributes to furnish anthocyanins and many other secondary metabolites, i.e. aliphatic acylation, such as malonylation is thought to enhance pigment solubility in water, protect the anthocyanins from enzymatic degradation and facilitates the uptake of anthocyanins into vacuoles. The malonylation of anthocyanins, for instance catalyzed by the anthocyanidin 3-O-glucoside-6"-O-malonyltransferase [PMID 12481098] generally occurs under strict regiocontrol during the late stage of their biosynthesis. Other modifications of the anthocyanins involve further glycosylations catalyzed by anthocyanidin 3-O-glucoside-6"-O-rhamnosyltransferase and anthocyanidin 3-O-rutinoside-5-O-glucosyltransferase [PMID 751641]. Rhamnosylation appears to be a frequent step altering the structure of compounds and the nucleoside has been shown to be produced in plants, e.g. in red campion [PMID 680134].
